Sphingolipid metabolism in Ceratocystis fimbriata CBS 114723

Class: Lipid metabolism. Proteins placed by automatic annotation (unreviewed entries).

Member: sphingolipid 4-desaturase (EC 1.14.19.17). Genes: dsd1 (CFIMG_003686RA, A0A2C5X2N8)
  an N-acylsphinganine + 2 Fe(II)-[cytochrome b5] + O2 + 2 H(+) = an N-acylsphing-4-enine + 2 Fe(III)-[cytochrome b5] + 2 H2O [RHEA:46544]
Other members. Genes: GCS1_1 (CFIMG_006062RA, A0A2C5WVC2), SLD (CFIMG_004242RA, A0A2C5X7N9)
